L-proline biosynthesis in Fusarium subglutinans

Class: Amino-acid biosynthesis. Proteins placed by automatic annotation (unreviewed entries).

Sub-pathway: L-glutamate 5-semialdehyde from L-glutamate
Step 2 of 2: glutamate-5-semialdehyde dehydrogenase (EC 1.2.1.41). Genes: FSUBG_13176 (A0A8H5NXM6)
  L-glutamate 5-semialdehyde + phosphate + NADP(+) = L-glutamyl 5-phosphate + NADPH + H(+) [RHEA:19541]

Sub-pathway: L-glutamate 5-semialdehyde from L-ornithine
Step 1 of 1: ornithine aminotransferase (EC 2.6.1.13). Genes: FSUBG_5076 (A0A8H5Q344)
  a 2-oxocarboxylate + L-ornithine = L-glutamate 5-semialdehyde + an L-alpha-amino acid [RHEA:13877]

Sub-pathway: L-proline from L-glutamate 5-semialdehyde
Step 1 of 1: pyrroline-5-carboxylate reductase (EC 1.5.1.2). Genes: FSUBG_6538 (A0A8H5UZU9), FSUBG_5806 (A0A8H5V2P8)
  L-proline + NADP(+) = (S)-1-pyrroline-5-carboxylate + NADPH + 2 H(+) [RHEA:14109]

Not placed at a step:
Other members. Genes: FSUBG_11292 (A0A8H5P307)
